Organism: Desulforamulus putei DSM 12395. Proteins placed by automatic annotation (unreviewed entries).

Member: fructose-bisphosphatase (EC 3.1.3.11); fructose-bisphosphate aldolase (EC 4.1.2.13). Genes: fbp (SAMN02745133_03118, A0A1M5D6E7)
  beta-D-fructose 1,6-bisphosphate + H2O = beta-D-fructose 6-phosphate + phosphate [RHEA:11064]
  beta-D-fructose 1,6-bisphosphate = D-glyceraldehyde 3-phosphate + dihydroxyacetone phosphate [RHEA:14729]
Member: glucose-6-phosphate isomerase (EC 5.3.1.9). Genes: pgi (SAMN02745133_02028, A0A1M4ZM95)
  alpha-D-glucose 6-phosphate = beta-D-fructose 6-phosphate [RHEA:11816]
Member: triose-phosphate isomerase (EC 5.3.1.1). Genes: tpiA (SAMN02745133_02496, A0A1M5B7S6)
  D-glyceraldehyde 3-phosphate = dihydroxyacetone phosphate [RHEA:18585]
Member: phosphoenolpyruvate carboxykinase (ATP) (EC 4.1.1.49). Genes: SAMN02745133_00364 (A0A1M4T6E3)
  oxaloacetate + ATP = phosphoenolpyruvate + ADP + CO2 [RHEA:18617]
Member: L-serine ammonia-lyase (EC 4.3.1.17). Genes: SAMN02745133_01619 (A0A1M4Y7F7)
  L-serine = pyruvate + NH4(+) [RHEA:19169]

Pathway: gluconeogenesis (carbohydrate biosynthesis) in Desulforamulus putei DSM 12395.
